MapMan bin: Photosynthesis > photophosphorylation > photosystem II > photosynthetic acclimation > non-photochemical quenching (NPQ) > qH-type antenna quenching > NPQ-regulatory protein (SOQ1)
Species: Durio zibethinus
Database: MapMan bin assignment (PLAZA 5.0)
Identifier: 1.1.1.5.3.2.2
Parent bin: Photosynthesis > photophosphorylation > photosystem II > photosynthetic acclimation > non-photochemical quenching (NPQ) > qH-type antenna quenching

Genes assigned to this bin (1):
- Duzib106G1789
